Organism: Filobasidium floriforme. Proteins placed by automatic annotation (unreviewed entries).

Other members. Genes: FFLO_06074 (A0A8K0JFN5), FFLO_05967 (A0A8K0JHM2), FFLO_04314 (A0A8K0JJR7), FFLO_03734 (A0A8K0JLI5), FFLO_02665 (A0A8K0JMK1), FFLO_00033 (A0A8K0NTV6)

Pathway: cellulose degradation (glycan metabolism) in Filobasidium floriforme.
